Organism: Musa acuminata
Source: MapMan bin assignment (PLAZA 5.0)

Genes assigned to this bin (1):
- Ma10_g16420

MapMan bin: Nucleotide metabolism > purines > catabolism > NSH1-NSH2 nucleoside hydrolase heterodimer > component NSH2
Identifier: 6.1.5.3.2
Parent bin: Nucleotide metabolism > purines > catabolism > NSH1-NSH2 nucleoside hydrolase heterodimer
